AMP biosynthesis via salvage pathway in Marinobacterium marinum

Class: Purine metabolism. Proteins placed by automatic annotation (unreviewed entries).

Sub-pathway: AMP from ADP
Step 1 of 1: adenylate kinase (EC 2.7.4.3). Genes: adk (H1S06_03250, A0A7W1WWE4)
  AMP + ATP = 2 ADP [RHEA:12973]

Sub-pathway: AMP from adenine
Step 1 of 1: adenine phosphoribosyltransferase (EC 2.4.2.7). Genes: apt (H1S06_06155, A0A7W1WXD1)
  AMP + diphosphate = 5-phospho-alpha-D-ribose 1-diphosphate + adenine [RHEA:16609]
